# RNA biosynthesis > RNA polymerase II-dependent transcription > transcription co-activation > TFIId complex > component TAF14

Organism: Chenopodium quinoa
Source: MapMan bin assignment (PLAZA 5.0)

Genes assigned to this bin (5):
LOC110697022, LOC110739583, AUR62043806, LOC110732787, LOC110712867

Identifier: 15.3.4.2.9
Parent bin: RNA biosynthesis > RNA polymerase II-dependent transcription > transcription co-activation > TFIId complex
